Path2Models BMID000000140447: Aminoacyl-tRNA biosynthesis
Organism: Photorhabdus asymbiotica subsp. asymbiotica (strain ATCC 43949 / 3105-77)
27 reactions and 55 genes.
The model assigns no subsystems; reactions are grouped by the KEGG pathway of their KEGG reaction, so a group may be only a fragment of its pathway. Arrows are two-way because the pipeline did not curate directions.

- H(+) + phosphate + L-selenocysteinyl-tRNA(Sec) <-> selenophosphate + L-seryl-tRNA(Sec) in the intracellular. selenophosphate:L-seryl-tRNASec selenium transferase (EC 2.9.1.1), encoded by PAU_04385 or MetaCyc_GJQ0_4541_MONOMER.
- H(+) + ATP + L-serine + tRNA(Sec) <-> diphosphate(3-) + AMP + L-seryl-tRNA(Sec) in the intracellular. L-serine:tRNASec ligase (AMP-forming) (EC 6.1.1.11), encoded by PAU_02841 or MetaCyc_GJQ0_2921_MONOMER.
- ATP + L-glutamate + tRNA(Glu) <-> diphosphate(3-) + AMP + L-glutamyl-tRNA(Glu) in the intracellular. L-glutamate:tRNA(Glu) ligase (AMP-forming) (EC 6.1.1.17, 6.1.1.24), encoded by PAU_01411 or MetaCyc_GJQ0_845_MONOMER or MetaCyc_GJQ0_1463_MONOMER.
- H(+) + ATP + tRNA(Gln) + L-glutamate <-> diphosphate(3-) + AMP + L-glutamyl-tRNA(Glu) in the intracellular. L-Glutamate:tRNA(Gln) ligase (AMP-forming) (EC 6.1.1.24), encoded by MetaCyc_GJQ0_1463_MONOMER.
- H2O + ATP + L-glutamine zwitterion + L-glutamyl-tRNA(Glu) <-> 2 H(+) + ADP + L-glutamate + Gln-tRNA(Gln) + phosphate in the intracellular. Glu-tRNA(Gln):L-glutamine amido-ligase(ADP-forming) (EC 6.3.5.7), encoded by MetaCyc_GJQ0_3683_MONOMER.
- H(+) + diphosphate(3-) + AMP + Gln-tRNA(Gln) <-> ATP + L-glutamine zwitterion + tRNA(Gln) in the intracellular. L-Glutamine:tRNA(Gln) ligase (AMP-forming) (EC 6.1.1.18), encoded by PAU_03085 or MetaCyc_GJQ0_3180_MONOMER.
- H2O + ATP + L-glutamine zwitterion + L-aspartyl-tRNA(Asn) <-> 2 H(+) + ADP + L-glutamate + Asn-tRNA(Asn) + phosphate in the intracellular. Asp-tRNA(Asn):L-glutamine amido-ligase (ADP-forming) (EC 6.3.5.6), encoded by MetaCyc_GJQ0_3683_MONOMER.
- H(+) + diphosphate(3-) + AMP + Asn-tRNA(Asn) <-> L-asparagine zwitterion + ATP + tRNA(Asn) in the intracellular. L-Asparagine:tRNA(Asn) ligase (AMP-forming) (EC 6.1.1.22), encoded by PAU_02763 or MetaCyc_GJQ0_2845_MONOMER.
- ATP + L-aspartate(1-) + tRNA(Asn) <-> diphosphate(3-) + AMP + L-aspartyl-tRNA(Asn) in the intracellular. L-Aspartate:tRNAAsp ligase (AMP-forming) (EC 6.1.1.-, 6.1.1.23), no gene assigned.
- ATP + L-aspartate(1-) + tRNA(Asp) <-> diphosphate(3-) + AMP + L-aspartyl-tRNA(Asn) in the intracellular. L-Aspartate:tRNA(Asp) ligase (AMP-forming) (EC 6.1.1.12, 6.1.1.23), encoded by PAU_02474 or MetaCyc_GJQ0_2548_MONOMER.
- H(+) + diphosphate(3-) + AMP + L-isoleucyl-tRNA(Ile) <-> L-isoleucine zwitterion + ATP + tRNA(Ile) in the intracellular. L-Isoleucine:tRNA(Ile) ligase (AMP-forming) (EC 6.1.1.5), encoded by PAU_00555 or MetaCyc_GJQ0_572_MONOMER.
- H(+) + diphosphate(3-) + AMP + L-histidyl-tRNA(His) <-> L-histidine zwitterion + ATP + tRNA(His) in the intracellular. L-Histidine:tRNA(His) ligase (AMP-forming) (EC 6.1.1.21), encoded by PAU_01387 or MetaCyc_GJQ0_1437_MONOMER.
- H(+) + diphosphate(3-) + AMP + L-phenylalanyl-tRNA(Phe) <-> ATP + tRNA(Phe) + L-phenylalanine in the intracellular. L-Phenylalanine:tRNA(Ala) ligase (AMP-forming) (EC 6.1.1.20), encoded by PAU_01870 or PAU_01871 or MetaCyc_GJQ0_1939_MONOMER or MetaCyc_GJQ0_1940_MONOMER.
- 2 H(+) + diphosphate(3-) + AMP + Arg-tRNA(Arg) <-> ATP + L-argininium(1+) + tRNA(Arg) in the intracellular. L-Arginine:tRNA(Arg) ligase (AMP-forming) (EC 6.1.1.19), encoded by PAU_02501 or MetaCyc_GJQ0_2575_MONOMER.
- H(+) + ATP + L-cysteine zwitterion + tRNA(Cys) <-> diphosphate(3-) + AMP + L-cysteinyl-tRNA(Cys) in the intracellular. L-Cysteine:tRNA(Cys) ligase (AMP-forming) (EC 6.1.1.16), encoded by PAU_01000 or MetaCyc_GJQ0_1042_MONOMER.
- H(+) + diphosphate(3-) + AMP + glycyl-tRNA(Gly) <-> glycine + ATP + tRNA(Gly) in the intracellular. glycine:tRNA(Gly) ligase (AMP-forming) (EC 6.1.1.14), encoded by PAU_00227 or PAU_00228 or MetaCyc_GJQ0_234_MONOMER or MetaCyc_GJQ0_235_MONOMER.
- H(+) + diphosphate(3-) + AMP + L-seryl-tRNA(Ser) <-> ATP + L-serine + tRNA(Ser) in the intracellular. L-Serine:tRNA(Ser) ligase (AMP-forming) (EC 6.1.1.11), encoded by PAU_02841 or MetaCyc_GJQ0_2921_MONOMER.
- H(+) + diphosphate(3-) + AMP + Met-tRNA(Met) <-> ATP + L-methionine zwitterion + tRNA(Met) in the intracellular. L-Methionine:tRNAMet ligase (AMP-forming) (EC 6.1.1.10), encoded by PAU_02892 or MetaCyc_GJQ0_2788_MONOMER or MetaCyc_GJQ0_2973_MONOMER.
- H(+) + diphosphate(3-) + AMP + L-valyl-tRNA(Val) <-> L-valine zwitterion + ATP + tRNA(Val) in the intracellular. L-Valine:tRNAVal ligase (AMP-forming) (EC 6.1.1.9), encoded by PAU_03987 or MetaCyc_GJQ0_4114_MONOMER.
- H(+) + diphosphate(3-) + AMP + Ala-tRNA(Ala) <-> ATP + L-alanine zwitterion + tRNA(Ala) in the intracellular. L-Alanine:tRNA(Ala) ligase (AMP-forming) (EC 6.1.1.7), encoded by PAU_03211 or MetaCyc_GJQ0_3327_MONOMER.
- H(+) + ATP + L-lysinium(1+) + MNXM95609 <-> diphosphate(3-) + AMP + L-lysyl-tRNA(Lys) in the intracellular. L-Lysine:tRNALys ligase (AMP-forming) (EC 6.1.1.6), encoded by PAU_00759 or PAU_01226 or PAU_03743 or MetaCyc_GJQ0_1272_MONOMER or MetaCyc_GJQ0_3865_MONOMER.
- H(+) + diphosphate(3-) + AMP + Leu-tRNA(Leu) <-> L-leucine zwitterion + ATP + tRNA(Leu) in the intracellular. L-Leucine:tRNA(Leu) ligase (AMP-forming) (EC 6.1.1.4), encoded by PAU_03156 or MetaCyc_GJQ0_3260_MONOMER.
- H(+) + diphosphate(3-) + AMP + L-threonyl-tRNA(Thr) <-> L-threonine zwitterion + ATP + tRNA(Thr) in the intracellular. L-Threonine:tRNA(Thr) ligase (AMP-forming) (EC 6.1.1.3), encoded by PAU_01866 or MetaCyc_GJQ0_1935_MONOMER.
- H(+) + diphosphate(3-) + AMP + L-tryptophyl-tRNA(Trp) <-> ATP + tRNA(Trp) + L-tryptophan zwitterion in the intracellular. L-Tryptophan -tRNA(Trp) ligase (AMP-forming) (EC 6.1.1.2), encoded by PAU_00066 or MetaCyc_GJQ0_71_MONOMER.
- H(+) + diphosphate(3-) + AMP + L-tyrosyl-tRNA(Tyr) <-> ATP + L-tyrosine zwitterion + tRNA(Tyr) in the intracellular. L-Tyrosine:tRNA(Tyr) ligase (AMP-forming) (EC 6.1.1.1), encoded by PAU_00140 or PAU_01938 or MetaCyc_GJQ0_147_MONOMER or MetaCyc_GJQ0_2009_MONOMER.
- H(+) + diphosphate(3-) + AMP + L-prolyl-tRNA(Pro) <-> L-proline + ATP + tRNA(Pro) in the intracellular. L-proline:tRNA(Pro) ligase (AMP-forming) (EC 6.1.1.15), encoded by PAU_00664 or MetaCyc_GJQ0_689_MONOMER.
- (6S)-5,6,7,8-tetrahydrofolate + N-formylmethionyl-tRNA(fMet) <-> 10-formyltetrahydrofolate(2-) + Met-tRNA(Met) in the intracellular. 10-Formyltetrahydrofolate:L-methionyl-tRNA N-formyltransferase (EC 2.1.2.9), encoded by PAU_04178.

Genes: PAU_04385, MetaCyc_GJQ0_4541_MONOMER, PAU_04178, PAU_01411, MetaCyc_GJQ0_845_MONOMER, MetaCyc_GJQ0_1463_MONOMER, PAU_00555, MetaCyc_GJQ0_572_MONOMER, PAU_02763, MetaCyc_GJQ0_2845_MONOMER, PAU_01387, MetaCyc_GJQ0_1437_MONOMER, PAU_01870, PAU_01871, MetaCyc_GJQ0_1939_MONOMER, MetaCyc_GJQ0_1940_MONOMER, PAU_02501, MetaCyc_GJQ0_2575_MONOMER, PAU_03085, MetaCyc_GJQ0_3180_MONOMER, PAU_01000, MetaCyc_GJQ0_1042_MONOMER, PAU_00227, PAU_00228, MetaCyc_GJQ0_234_MONOMER, MetaCyc_GJQ0_235_MONOMER, PAU_02474, MetaCyc_GJQ0_2548_MONOMER, PAU_02841, MetaCyc_GJQ0_2921_MONOMER, PAU_02892, MetaCyc_GJQ0_2788_MONOMER, MetaCyc_GJQ0_2973_MONOMER, PAU_03987, MetaCyc_GJQ0_4114_MONOMER, PAU_03211, MetaCyc_GJQ0_3327_MONOMER, PAU_00759, PAU_01226, PAU_03743, MetaCyc_GJQ0_1272_MONOMER, MetaCyc_GJQ0_3865_MONOMER, PAU_03156, MetaCyc_GJQ0_3260_MONOMER, PAU_01866, MetaCyc_GJQ0_1935_MONOMER, PAU_00066, MetaCyc_GJQ0_71_MONOMER, PAU_00140, PAU_01938, MetaCyc_GJQ0_147_MONOMER, MetaCyc_GJQ0_2009_MONOMER, PAU_00664, MetaCyc_GJQ0_689_MONOMER, MetaCyc_GJQ0_3683_MONOMER